Organism: Oryza brachyantha
Source: MapMan bin assignment (PLAZA 5.0)

Genes assigned to this bin (4):
- LOC102703305 (phosphoinositide phospholipase C 2-like)
- OB03G23440
- OB07G32880
- OB12G22710

MapMan bin: Multi-process regulation > phosphatidylinositol and inositol phosphate system > degradation > phosphatidylinositol phospholipase C (PI-PLC)
Identifier: 27.5.2.8
Parent bin: Multi-process regulation > phosphatidylinositol and inositol phosphate system > degradation
